# Sulfur metabolism - Roseibium porphyridii
KEGG pathway rpop00920
Organism: Roseibium porphyridii (Prokaryotes > Bacteria > Alphaproteobacteria > Roseibium)
Genes are placed on KEGG's reference pathway by orthology. The organism may not use every step.
Class: Metabolism > Energy metabolism

Dimethylsulfoniopropionate (DMSP) degradation, demethylation pathway, DMSP => methanethiol (module M00990, complete in this genome)
1) S,S-Dimethyl-beta-propiothetin => 3-(Methylthio)propanoate. S,S-Dimethyl-beta-propiothetin + Tetrahydrofolate <=> 3-(Methylthio)propanoate + 5-Methyltetrahydrofolate (R10333, EC 2.1.1.269). Catalysed by dimethylsulfoniopropionate demethylase: K1718_02930.
2) 3-(Methylthio)propanoate => 3-(Methylthio)propanoyl-CoA. ATP + 3-(Methylthio)propanoate + CoA <=> AMP + Diphosphate + 3-(Methylthio)propanoyl-CoA (R10820, EC 6.2.1.44). Catalysed by 3-(methylthio)propionyl---CoA ligase: K1718_00795, K1718_05035.
3) 3-(Methylthio)propanoyl-CoA => 3-(Methylthio)acryloyl-CoA. 3-(Methylthio)propanoyl-CoA + Acceptor <=> 3-(Methylthio)acryloyl-CoA + Reduced acceptor (R11130, EC 1.3.99.41). Catalysed by 3-(methylsulfanyl)propanoyl-CoA dehydrogenase: K1718_21545, K1718_22020.
4) 3-(Methylthio)acryloyl-CoA => Methanethiol + Acetaldehyde. 3-(Methylthio)acryloyl-CoA + 2 H2O <=> Acetaldehyde + Methanethiol + CoA + CO2 (R10936, EC 4.2.1.155). Catalysed by (methylthio)acryloyl-CoA hydratase: K1718_06715.

Cysteine biosynthesis, serine => cysteine (module M00021, complete in this genome)
1) L-Serine => O-Acetyl-L-serine. L-Serine + Acetyl-CoA <=> O-Acetyl-L-serine + CoA (R00586, EC 2.3.1.30). Catalysed by serine O-acetyltransferase: cysE (K1718_12930).
2) O-Acetyl-L-serine + Hydrogen sulfide => L-Cysteine. O-Acetyl-L-serine + Hydrogen sulfide <=> L-Cysteine + Acetate (R00897, EC 2.5.1.47). Catalysed by cysteine synthase: cysK (K1718_01690), K1718_16370.

Assimilatory sulfate reduction, sulfate => H2S (module M00176, partly present)
1) Sulfate <=> Adenylyl sulfate. ATP + Sulfate <=> Diphosphate + Adenylyl sulfate (R00529, EC 2.7.7.4). Catalysed by bifunctional enzyme CysN/CysC: cysN (K1718_20210); sulfate adenylyltransferase subunit 2: cysD (K1718_20215).
2) Adenylyl sulfate => 3'-Phosphoadenylyl sulfate. ATP + Adenylyl sulfate <=> ADP + 3'-Phosphoadenylyl sulfate (R00509, EC 2.7.1.25). Catalysed by bifunctional enzyme CysN/CysC: cysN.
3) 3'-Phosphoadenylyl sulfate => Sulfite. Thioredoxin + 3'-Phosphoadenylyl sulfate <=> Thioredoxin disulfide + Sulfite + Adenosine 3',5'-bisphosphate (R02021, EC 1.8.4.8). Catalysed by phosphoadenosine phosphosulfate reductase: K1718_23495.
4) Sulfite <=> Hydrogen sulfide. Hydrogen sulfide + 3 NADP+ + 3 H2O <=> Sulfite + 3 NADPH + 3 H+ (R00858, EC 1.8.1.2). Catalysed by sulfite reductase (NADPH) hemoprotein beta-component: K1718_23500.

Further reactions
* Thiosulfate => Sulfate. Thiosulfate + 5 H2O + 8 Ferricytochrome c <=> 2 Sulfate + 8 Ferrocytochrome c + 10 H+ (R10151). Catalysed by L-cysteine S-thiosulfotransferase: soxA (K1718_10465); L-cysteine S-thiosulfotransferase: soxX (K1718_10450); S-sulfosulfanyl-L-cysteine sulfohydrolase: soxB (K1718_10470); sulfane dehydrogenase subunit SoxC: soxC (K1718_10475); sulfur-oxidizing protein SoxY: soxY (K1718_10455); sulfur-oxidizing protein SoxZ: soxZ (K1718_10460); S-disulfanyl-L-cysteine oxidoreductase SoxD: K1718_10480.
* Hydrogen sulfide => Sulfur. Hydrogen sulfide + 2 Ferricytochrome c <=> Sulfur + 2 Ferrocytochrome c + 2 H+ (R09499, EC 1.8.2.3). Catalysed by sulfide dehydrogenase [flavocytochrome c] flavoprotein chain: K1718_10490.
* 3'-Phosphoadenylyl sulfate => Adenylyl sulfate. 3'-Phosphoadenylyl sulfate + H2O <=> Adenylyl sulfate + Orthophosphate (R00508, EC 3.1.3.7). Catalysed by 3'(2'), 5'-bisphosphate nucleotidase: cysQ (K1718_20220).
* O-Succinyl-L-homoserine + Hydrogen sulfide => Succinate + L-Homocysteine. O-Succinyl-L-homoserine + Hydrogen sulfide <=> L-Homocysteine + Succinate (R01288, EC 2.5.1.48, 2.5.1.-). Catalysed by cystathionine gamma-synthase: K1718_17185; O-succinylhomoserine sulfhydrylase: K1718_21635.
* Hydrogen sulfide => Polysulfide. n Hydrogen sulfide + n Quinone <=> Polysulfide + n Hydroquinone (R10152, EC 1.8.5.4). Catalysed by sulfide:quinone oxidoreductase: K1718_00930.
* Sulfite => Sulfate. Sulfite + Quinone + H2O <=> Sulfate + Hydroquinone (R11487, EC 1.8.5.6). Catalysed by sulfite dehydrogenase (quinone) subunit SoeA: K1718_01040; sulfite dehydrogenase (quinone) subunit SoeB: K1718_01035; sulfite dehydrogenase (quinone) subunit SoeC: K1718_01030.
* Methanethiol => Hydrogen sulfide. Methanethiol + Oxygen + H2O <=> Hydrogen sulfide + Formaldehyde + Hydrogen peroxide (R01851, EC 1.8.3.4). Catalysed by methanethiol oxidase: K1718_07685.
* Thiosulfate => Sulfite. Thiosulfate + Cyanide ion <=> Sulfite + Thiocyanate (R01931, EC 2.8.1.1). Catalysed by thiosulfate/3-mercaptopyruvate sulfurtransferase: sseA (K1718_16405).
* L-Homoserine => O-Succinyl-L-homoserine. Succinyl-CoA + L-Homoserine <=> CoA + O-Succinyl-L-homoserine (R01777, EC 2.3.1.46). Catalysed by homoserine O-acetyltransferase/O-succinyltransferase: K1718_03085.

Other genes on the map
* K1718_13145: ABC transporter substrate-binding protein [K15551]
* K1718_13155: ABC transporter permease subunit [K15552]
* K1718_13150: ABC transporter ATP-binding protein [K10831; EC 7.6.2.7]

Modules complete in this genome
* Cysteine biosynthesis, serine => cysteine (M00021)
* Sulfur oxidation, SOX system, thiosulfate => sulfate (M00595)
* Dimethylsulfoniopropionate (DMSP) degradation, demethylation pathway, DMSP => methanethiol (M00990)
